Hexose metabolism in Sphingobium yanoikuyae ATCC 51230

Class: Carbohydrate metabolism. Proteins placed by automatic annotation (unreviewed entries).

Member: aldose 1-epimerase (EC 5.1.3.3). Genes: HMPREF9718_01442 (K9DF12)
  alpha-D-glucose = beta-D-glucose [RHEA:10264]
